Amino acid metabolism

Organism: Trifolium pratense
Source: Plant Reactome R-TPR-2744343; GO: amino acid metabolic process (GO:0006520)

Inferred computationally, by protein orthology, from the curated rice pathway; names of forms and residue numbers follow that pathway's proteins.

Parent pathway: Metabolism and regulation
Sub-pathways:
- Citrulline-nitric oxide cycle
- Methionine salvage pathway
- S-adenosyl-L-methionine cycle
- S-methylmethionine cycle
- Amino acid biosynthesis
- Amino acid catabolism

Members (sub-pathways included) (230): LOC123882097, LOC123882871, LOC123883295, LOC123883502, LOC123884098, LOC123884667, LOC123885403, LOC123885643, LOC123886563, LOC123887148, LOC123887319, LOC123888640, LOC123889109, LOC123889273, LOC123889999, LOC123890120, LOC123891065, LOC123892604, LOC123892702, LOC123894103, LOC123894257, LOC123894383, LOC123895297, LOC123896856, LOC123896895, LOC123896927, LOC123897145, LOC123898268, LOC123898378, LOC123899330, LOC123899498, LOC123899510, LOC123901641, LOC123902167, LOC123902189, LOC123902867, LOC123905207, LOC123905638, LOC123907079, LOC123907135, LOC123907166, LOC123907371, LOC123907864, LOC123907939, LOC123908533, LOC123908750, LOC123909341, LOC123909541, LOC123909564, LOC123909611, LOC123909968, LOC123910579, LOC123910781, LOC123911152, LOC123911348, LOC123912990, LOC123913586, LOC123913814, LOC123914225, LOC123914347, LOC123915560, LOC123915658, LOC123915807, LOC123915814, LOC123915844, LOC123915934, LOC123915947, LOC123916384, LOC123917179, LOC123917634, LOC123917638, LOC123917647, LOC123917809, LOC123918762, LOC123919395, LOC123919541, LOC123919592, LOC123920232, LOC123920715, LOC123920905, LOC123921016, LOC123923594, LOC123923937, LOC123924056, LOC123924591, Tp57577_TGAC_v2_gene10042, Tp57577_TGAC_v2_gene10168, Tp57577_TGAC_v2_gene10177, Tp57577_TGAC_v2_gene10468, Tp57577_TGAC_v2_gene10514, Tp57577_TGAC_v2_gene10542, Tp57577_TGAC_v2_gene10893, Tp57577_TGAC_v2_gene1107, Tp57577_TGAC_v2_gene11153, Tp57577_TGAC_v2_gene11154, Tp57577_TGAC_v2_gene11210, Tp57577_TGAC_v2_gene11574, Tp57577_TGAC_v2_gene1169, Tp57577_TGAC_v2_gene11735, Tp57577_TGAC_v2_gene12496, Tp57577_TGAC_v2_gene13303, Tp57577_TGAC_v2_gene13611, Tp57577_TGAC_v2_gene1391, Tp57577_TGAC_v2_gene14015, Tp57577_TGAC_v2_gene14245, Tp57577_TGAC_v2_gene14293, Tp57577_TGAC_v2_gene14865, Tp57577_TGAC_v2_gene14900, Tp57577_TGAC_v2_gene15539, Tp57577_TGAC_v2_gene1595, Tp57577_TGAC_v2_gene1605, Tp57577_TGAC_v2_gene16133, Tp57577_TGAC_v2_gene16403, Tp57577_TGAC_v2_gene16412, Tp57577_TGAC_v2_gene16568, Tp57577_TGAC_v2_gene16630, Tp57577_TGAC_v2_gene168, Tp57577_TGAC_v2_gene16887, Tp57577_TGAC_v2_gene17473, Tp57577_TGAC_v2_gene17479, Tp57577_TGAC_v2_gene17482, Tp57577_TGAC_v2_gene17849, Tp57577_TGAC_v2_gene18308, Tp57577_TGAC_v2_gene18383, Tp57577_TGAC_v2_gene18410, Tp57577_TGAC_v2_gene1851, Tp57577_TGAC_v2_gene18564, Tp57577_TGAC_v2_gene19186, Tp57577_TGAC_v2_gene19262, Tp57577_TGAC_v2_gene19271, Tp57577_TGAC_v2_gene19398, Tp57577_TGAC_v2_gene2015, Tp57577_TGAC_v2_gene20196, Tp57577_TGAC_v2_gene20240, Tp57577_TGAC_v2_gene2026, Tp57577_TGAC_v2_gene20565, Tp57577_TGAC_v2_gene20568, Tp57577_TGAC_v2_gene2077, Tp57577_TGAC_v2_gene21546, Tp57577_TGAC_v2_gene2181, Tp57577_TGAC_v2_gene21854, Tp57577_TGAC_v2_gene21966, Tp57577_TGAC_v2_gene22132, Tp57577_TGAC_v2_gene22213, Tp57577_TGAC_v2_gene22279, Tp57577_TGAC_v2_gene22283, Tp57577_TGAC_v2_gene22328, Tp57577_TGAC_v2_gene22333, Tp57577_TGAC_v2_gene22394, Tp57577_TGAC_v2_gene22410, Tp57577_TGAC_v2_gene22540, Tp57577_TGAC_v2_gene22816, Tp57577_TGAC_v2_gene23552, Tp57577_TGAC_v2_gene24139, Tp57577_TGAC_v2_gene25125, Tp57577_TGAC_v2_gene25222, Tp57577_TGAC_v2_gene25381, Tp57577_TGAC_v2_gene25540, Tp57577_TGAC_v2_gene25990, Tp57577_TGAC_v2_gene26124, Tp57577_TGAC_v2_gene26144, Tp57577_TGAC_v2_gene26176, Tp57577_TGAC_v2_gene26361, Tp57577_TGAC_v2_gene2642, Tp57577_TGAC_v2_gene26912, Tp57577_TGAC_v2_gene26986, Tp57577_TGAC_v2_gene27153, Tp57577_TGAC_v2_gene27860, Tp57577_TGAC_v2_gene27961, Tp57577_TGAC_v2_gene28153, Tp57577_TGAC_v2_gene28436, Tp57577_TGAC_v2_gene2844, Tp57577_TGAC_v2_gene2856, Tp57577_TGAC_v2_gene28859, Tp57577_TGAC_v2_gene28902, Tp57577_TGAC_v2_gene28916, Tp57577_TGAC_v2_gene29305, Tp57577_TGAC_v2_gene29445, Tp57577_TGAC_v2_gene29657, Tp57577_TGAC_v2_gene29676, Tp57577_TGAC_v2_gene29878, Tp57577_TGAC_v2_gene29960, Tp57577_TGAC_v2_gene30204, Tp57577_TGAC_v2_gene30344, Tp57577_TGAC_v2_gene30672, Tp57577_TGAC_v2_gene3085, Tp57577_TGAC_v2_gene31595, Tp57577_TGAC_v2_gene32122, Tp57577_TGAC_v2_gene32156, Tp57577_TGAC_v2_gene3277, Tp57577_TGAC_v2_gene32810, Tp57577_TGAC_v2_gene33394, Tp57577_TGAC_v2_gene33813, Tp57577_TGAC_v2_gene34644, Tp57577_TGAC_v2_gene34662, Tp57577_TGAC_v2_gene34672, Tp57577_TGAC_v2_gene34798, Tp57577_TGAC_v2_gene35027, Tp57577_TGAC_v2_gene3506, Tp57577_TGAC_v2_gene35442, Tp57577_TGAC_v2_gene35864, Tp57577_TGAC_v2_gene36151, Tp57577_TGAC_v2_gene36998, Tp57577_TGAC_v2_gene37058, Tp57577_TGAC_v2_gene37461, Tp57577_TGAC_v2_gene37521, Tp57577_TGAC_v2_gene3764, Tp57577_TGAC_v2_gene38353, Tp57577_TGAC_v2_gene38488, Tp57577_TGAC_v2_gene38515, Tp57577_TGAC_v2_gene38865, Tp57577_TGAC_v2_gene38891, Tp57577_TGAC_v2_gene5464, Tp57577_TGAC_v2_gene5560, Tp57577_TGAC_v2_gene5944, Tp57577_TGAC_v2_gene5979, Tp57577_TGAC_v2_gene6309, Tp57577_TGAC_v2_gene6384, Tp57577_TGAC_v2_gene6592, Tp57577_TGAC_v2_gene6843, Tp57577_TGAC_v2_gene6921, Tp57577_TGAC_v2_gene7597, Tp57577_TGAC_v2_gene7599, Tp57577_TGAC_v2_gene818, Tp57577_TGAC_v2_gene8416, Tp57577_TGAC_v2_gene9312, Tp57577_TGAC_v2_gene9441, Tp57577_TGAC_v2_gene9502, Tp57577_TGAC_v2_gene9667, Tp57577_TGAC_v2_gene9791